Vesicle trafficking > endocytic trafficking > ESCRT-mediated sorting > ESCRT-III complex > associated component VPS60
Allium sativum, MapMan bin assignment (PLAZA 5.0)

Identifier: 22.4.1.3.6
Parent bin: Vesicle trafficking > endocytic trafficking > ESCRT-mediated sorting > ESCRT-III complex

Genes assigned to this bin (1):
- Asa5G01589
